IMP biosynthesis via de novo pathway in Cryptococcus wingfieldii CBS 7118

Class: Purine metabolism. Proteins placed by automatic annotation (unreviewed entries).

Sub-pathway: IMP from 5-formamido-1-(5-phospho-D-ribosyl)imidazole-4-carboxamide
Step 1 of 1: IMP cyclohydrolase (EC 3.5.4.10); phosphoribosylaminoimidazolecarboxamide formyltransferase (EC 2.1.2.3). Genes: L198_07383 (A0A1E3IBW6)
  IMP + H2O = 5-formamido-1-(5-phospho-D-ribosyl)imidazole-4-carboxamide [RHEA:18445]
  (6R)-10-formyltetrahydrofolate + 5-amino-1-(5-phospho-beta-D-ribosyl)imidazole-4-carboxamide = 5-formamido-1-(5-phospho-D-ribosyl)imidazole-4-carboxamide + (6S)-5,6,7,8-tetrahydrofolate [RHEA:22192]

Sub-pathway: N(2)-formyl-N(1)-(5-phospho-D-ribosyl)glycinamide from N(1)-(5-phospho-D-ribosyl)glycinamide (10-formyl THF route)
Step 1 of 1: phosphoribosylglycinamide formyltransferase 1 (EC 2.1.2.2). Genes: L198_00901 (A0A1E3K4Z9)
  N(1)-(5-phospho-beta-D-ribosyl)glycinamide + (6R)-10-formyltetrahydrofolate = N(2)-formyl-N(1)-(5-phospho-beta-D-ribosyl)glycinamide + (6S)-5,6,7,8-tetrahydrofolate + H(+) [RHEA:15053]

Sub-pathway: 5-amino-1-(5-phospho-D-ribosyl)imidazole from N(2)-formyl-N(1)-(5-phospho-D-ribosyl)glycinamide
Step 1 of 2: phosphoribosylformylglycinamidine synthase (EC 6.3.5.3). Genes: L198_02068 (A0A1E3JWY3)
  N(2)-formyl-N(1)-(5-phospho-beta-D-ribosyl)glycinamide + L-glutamine + ATP + H2O = 2-formamido-N(1)-(5-O-phospho-beta-D-ribosyl)acetamidine + L-glutamate + ADP + phosphate + H(+) [RHEA:17129]
Step 2 of 2: phosphoribosylformylglycinamidine cyclo-ligase (EC 6.3.3.1); phosphoribosylamine--glycine ligase (EC 6.3.4.13). Genes: L198_05387 (A0A1E3IY73)
  2-formamido-N(1)-(5-O-phospho-beta-D-ribosyl)acetamidine + ATP = 5-amino-1-(5-phospho-beta-D-ribosyl)imidazole + ADP + phosphate + H(+) [RHEA:23032]
  5-phospho-beta-D-ribosylamine + glycine + ATP = N(1)-(5-phospho-beta-D-ribosyl)glycinamide + ADP + phosphate + H(+) [RHEA:17453]

Sub-pathway: 5-amino-1-(5-phospho-D-ribosyl)imidazole-4-carboxylate from 5-amino-1-(5-phospho-D-ribosyl)imidazole (carboxylase route)
Step 1 of 1: phosphoribosylaminoimidazole carboxylase (EC 4.1.1.21). Genes: L198_03156 (A0A1E3JIV0)
  5-amino-1-(5-phospho-D-ribosyl)imidazole-4-carboxylate + H(+) = 5-amino-1-(5-phospho-beta-D-ribosyl)imidazole + CO2 [RHEA:10792]

Sub-pathway: 5-amino-1-(5-phospho-D-ribosyl)imidazole-4-carboxamide from 5-amino-1-(5-phospho-D-ribosyl)imidazole-4-carboxylate
Step 2 of 2: adenylosuccinate lyase (EC 4.3.2.2). Genes: L198_00241 (A0A1E3K617)
  (2S)-2-[5-amino-1-(5-phospho-beta-D-ribosyl)imidazole-4-carboxamido]succinate = 5-amino-1-(5-phospho-beta-D-ribosyl)imidazole-4-carboxamide + fumarate [RHEA:23920]
  N(6)-(1,2-dicarboxyethyl)-AMP = fumarate + AMP [RHEA:16853]

Not placed at a step:
Member: tyrosine--tRNA ligase (EC 6.1.1.1). Genes: L198_00509 (A0A1E3K778)
  tRNA(Tyr) + L-tyrosine + ATP = L-tyrosyl-tRNA(Tyr) + AMP + diphosphate + H(+) [RHEA:10220]
Other members. Genes: L198_01115 (A0A1E3K3C6)
